Valine, leucine and isoleucine degradation in Luteipulveratus mongoliensis MN07 A0370
Subsystem of EMBL GEMs Luteipulveratus mongoliensis MN07 A0370, a genome-scale metabolic model of Luteipulveratus mongoliensis MN07 A0370. It holds 5 reactions and 3 genes.
The model file names no subsystems; reactions are grouped by the subsystem or pathway that their identifiers have in BiGG, VMH, KEGG or MetaCyc, so a group may be only a fragment of its pathway.

reaction | equation | compartment | EC | gene rule | PMID
ECOAH12: 3-hydroxyacyl-CoA dehydratase (3-hydroxyisobutyryl-CoA) (mitochondria) | H2O + 2-Methylprop-2-enoyl-CoA → (S)-3-Hydroxyisobutyryl-CoA | cytosol | 4.2.1.17 | - | -
ECOAH9ir: 2 Methylprop 2 enoyl CoA  2 Methylbut 2 enoyl CoA | H2O + Trans-2-Methylbut-2-enoyl-CoA ⇌ (S)-3-Hydroxy-2-methylbutyryl-CoA | cytosol | 4.2.1.17 | WP_052591478.1 or WP_052597047.1 | -
HACD9: 3 hydroxyacyl CoA dehydrogenase  2 Methylacetoacetyl CoA | Nicotinamide adenine dinucleotide + (S)-3-Hydroxy-2-methylbutyryl-CoA ⇌ H+ + Nicotinamide adenine dinucleotide - reduced + 2-Methyl-3-acetoacetyl-CoA | cytosol | 1.1.1.35 | - | -
MACCOAT: 2-Methylacetyl-CoA thiolase | Coenzyme A + 2-Methyl-3-acetoacetyl-CoA → Acetyl-CoA + Propanoyl-CoA | cytosol | 2.3.1.9 | WP_052591044.1 | -
OIVD3: 2-oxoisovalerate dehydrogenase (acylating; 3-methyl-2-oxopentanoate) | (S)-3-Methyl-2-oxopentanoate + Coenzyme A + Nicotinamide adenine dinucleotide → CO2 + Nicotinamide adenine dinucleotide - reduced + 2-Methylbutanoyl-CoA | cytosol | 1.2.1.25 | - | -